Cobalamine/B12 biosynthesis in Spartinivicinus ruber S2-4-1H

Genome GCF_011009015.1 (Gammaproteobacteria); 2 of 24 orthologous groups present.

- CysG, Uroporphyrinogen-III C-methyltransferase (COG0007; EC 2.1.1.107): G4Y78_RS11825 (WP_163836453.1, 464 aa)
- BtuR, ATP:corrinoid adenosyltransferase (COG2109; EC 2.5.1.17): G4Y78_RS17480 (WP_163834245.1, 201 aa)
Not found in this genome: CobF (COG2243), CobJ (COG1010), CobM (COG2875), CobK (COG2099), CobL (COG2241), CobL (COG2242), CobH (COG2082), CobB (COG1797), CobN (COG1429), CobT2 (COG4547), PduO (COG2096), CobQ (COG1492), CbiB (COG1270), CobY (COG2266), CobU (COG2087), CobS (COG0368), CbiK (COG4822), SirB (COG2138), CbiG (COG2073), CbiD (COG1903), CobT (COG2038), CbiZ (COG1865)
